EMBL GEMs Streptomonospora alba YIM 90003: Amino Acid Metabolism
Organism: Streptomonospora alba YIM 90003
3 reactions and 5 genes.
The model file names no subsystems; reactions are grouped by the subsystem or pathway that their identifiers have in BiGG, VMH, KEGG or MetaCyc, so a group may be only a fragment of its pathway.

1. L-alanine dehydrogenase (ALAD_L), EC 1.4.1.1
   L-Alanine + H2O + Nicotinamide adenine dinucleotide -> H+ + Nicotinamide adenine dinucleotide - reduced + Ammonium + Pyruvate  (cytosol)
   Genes: WP_040276345.1

2. Pyridoxal-5-phosphate synthase (PLPS)
   Glyceraldehyde 3-phosphate + L-Glutamine + Alpha-D-Ribose 5-phosphate -> L-Glutamate + H+ + 3 H2O + Phosphate + Pyridoxal 5'-phosphate  (cytosol)
   Genes: WP_040275604.1 and WP_040275606.1

3. Ornithine transacetylase (ORNTAC), EC 2.3.1.35
   N2-Acetyl-L-ornithine + L-Glutamate <-> N-Acetyl-L-glutamate + Ornithine  (cytosol)
   Genes: WP_040275652.1 or WP_040276196.1